Alkane degradation in Pseudomonas nicosulfuronedens

Class: Hydrocarbon metabolism. Proteins placed by automatic annotation (unreviewed entries).

Other members. Genes: FAS41_27465 (A0A5R9QM57), FAS41_24200 (A0A5R9QPQ2), FAS41_24195 (A0A5R9QQ34)
